UDP-alpha-D-xylose biosynthesis in Limimaricola cinnabarinus LL-001

Class: Nucleotide-sugar biosynthesis. Proteins placed by automatic annotation (unreviewed entries).

Other members. Genes: MBELCI_3106 (U3AH90)
